1,6-anhydro-N-acetylmuramate degradation in Shewanella hanedai

Class: Amino-sugar metabolism. Proteins placed by automatic annotation (unreviewed entries).

Member: anhydro-N-acetylmuramic acid kinase (EC 2.7.1.170). Genes: anmK (FN961_20495, A0A553JJE9)
  1,6-anhydro-N-acetyl-beta-muramate + ATP + H2O = N-acetyl-D-muramate 6-phosphate + ADP + H(+) [RHEA:24952]
